Sulfur metabolism in Vibrio natriegens NBRC 15636 = ATCC 14048 = DSM 759
Subsystem of model_violacein_o2 (27410/group-assignment-2021-group_1_vibrio_natriegens_2021), a genome-scale metabolic model of Vibrio natriegens NBRC 15636 = ATCC 14048 = DSM 759. It holds 3 reactions and 4 genes.
The model file names no subsystems; reactions are grouped by the subsystem or pathway that their identifiers have in BiGG, VMH, KEGG or MetaCyc, so a group may be only a fragment of its pathway.

- Reduced FMN + O2 + Taurine → Aminoacetaldehyde + FMN + H+ + H2O + Sulfite in the cytosol. FMNH2 dependent monooxygenase, no gene assigned.
- Aminoacetaldehyde + H2O + NAD+ → Glycine + 2 H+ + NADH in the cytosol. Aminoacetaldehyde oxidation, encoded by WP_014231945.1 or WP_024372674.1.
- 5 H+ + 3 NADPH + Sulfite → 3 H2O + Hydrogen sulfide + 3 NADP+ in the cytosol. Sulfite reductase (NADPH2) (EC 1.8.1.2), encoded by WP_020334601.1 or (WP_020334599.1 and WP_020334601.1).

Genes: WP_014231945.1, WP_024372674.1, WP_020334601.1, WP_020334599.1